A KEGG organism pathway
Organism: Microbacterium neungamense (Prokaryotes > Bacteria > Actinomycetota > Microbacterium)
Projected from a reference pathway through KEGG orthologs, so not all of it need apply to this organism.

Reaction sequence 1:
(1) D-Glucose 1-phosphate => dTDP-glucose. dTTP + D-Glucose 1-phosphate <=> Diphosphate + dTDP-glucose (R02328, EC 2.7.7.24). Catalysed by glucose-1-phosphate thymidylyltransferase: rfbA (JSY13_03910).
(2) dTDP-glucose => dTDP-4-oxo-6-deoxy-D-glucose. dTDP-glucose <=> dTDP-4-oxo-6-deoxy-D-glucose + H2O (R06513, EC 4.2.1.46). Catalysed by dTDP-glucose 4,6-dehydratase: rfbB (JSY13_03915).
(3) dTDP-4-oxo-6-deoxy-D-glucose <=> dTDP-4-dehydro-beta-L-rhamnose (R06514, EC 5.1.3.13). Catalysed by dTDP-4-dehydrorhamnose 3,5-epimerase/reductase: JSY13_03920.
(4) dTDP-4-dehydro-beta-L-rhamnose => dTDP-L-rhamnose. dTDP-L-rhamnose + NADP+ <=> dTDP-4-dehydro-beta-L-rhamnose + NADPH + H+ (R02777, EC 1.1.1.133). Catalysed by dTDP-4-dehydrorhamnose 3,5-epimerase/reductase: JSY13_03920.

Further reactions:
D-Glucose 1-phosphate <=> D-Glucose 6-phosphate (R08639, EC 5.4.2.2). Catalysed by phosphoglucomutase: JSY13_10995.
1D-myo-Inositol 3-phosphate => myo-Inositol. 1D-myo-Inositol 3-phosphate + H2O <=> myo-Inositol + Orthophosphate (R01187, EC 3.1.3.25). Catalysed by myo-inositol-1(or 4)-monophosphatase: JSY13_02035.
D-Glucose => D-Glucose 6-phosphate. ATP + D-Glucose <=> ADP + D-Glucose 6-phosphate (R00299, EC 2.7.1.2). Catalysed by glucokinase: JSY13_11675.

Compounds on the reference map, across all species:
D-Glucose; D-Glucose 6-phosphate; D-Glucose 1-phosphate; myo-Inositol; Streptomycin; dTDP-4-dehydro-beta-L-rhamnose; 2,4,6/3,5-Pentahydroxycyclohexanone; dTDP-glucose; Streptidine 6-phosphate; Streptomycin 6-phosphate; 1-Amino-1-deoxy-scyllo-inositol; Dihydrostreptomycin 6-phosphate; 1-Amino-1-deoxy-scyllo-inositol 4-phosphate; 1-Guanidino-1-deoxy-scyllo-inositol 4-phosphate; 1D-1-Guanidino-3-amino-1,3-dideoxy-scyllo-inositol; dTDP-L-rhamnose; dTDP-L-dihydrostreptose; 1D-myo-Inositol 3-phosphate; 1-Guanidino-1-deoxy-scyllo-inositol; 1D-1-Guanidino-1-deoxy-3-dehydro-scyllo-inositol; O-(1->4)-alpha-L-Dihydrostreptosyl-streptidine 6-phosphate; NDP-N-methyl-L-glucosamine; N1-Amidinostreptamine 6-phosphate; dTDP-4-oxo-6-deoxy-D-glucose

Name of this pathway: Streptomycin biosynthesis - Microbacterium neungamense
KEGG pathway mnf00521
Class: Metabolism > Biosynthesis of other secondary metabolites

Streptomycin is an aminocyclitol-aminoglycoside antibiotic produced by Streptomyces griseus. Streptomycin consists of aminocyclitol (streptidine), 6-deoxyhexose (streptose), and N-methyl-L-glucosamine moieties, which are formed by independent biosynthetic pathways. All of the moieties are derived from D-glucose. The streptidine moiety is synthesized via myo-inositol, which is then oxidized at C-1 and transaminated to give scyllo-inosamine. After phosphorylation, the compound is transamidinated by arginine. The same procedure is repeated at the C-3 position. The streptose moiety is made from D-glucose via a dTDP-glucose pathway. The exact biosynthetic route for the N-methyl-L-glucosamine moiety is unknown, though the biosynthetic gene cluster have been proposed.

Modules complete in this genome:
dTDP-L-Rha biosynthesis, Glc-1P => dTDP-L-Rha (M00793)

Drugs:
Streptomycin (INN)

Related pathways:
Polyketide sugar unit biosynthesis
